Organism: Pseudomonas bijieensis. Proteins placed by automatic annotation (unreviewed entries).

Sub-pathway: UDP from UMP (UMPK route)
Step 1 of 1: UMP kinase (EC 2.7.4.22). Genes: pyrH (GN234_12605, A0A6N1CCG5)
  UMP + ATP = UDP + ADP [RHEA:24400]

Sub-pathway: CTP from UDP
Step 2 of 2: CTP synthase (glutamine hydrolyzing) (EC 6.3.4.2). Genes: GN234_25275 (A0A6N1CJP2)
  UTP + L-glutamine + ATP + H2O = CTP + L-glutamate + ADP + phosphate + 2 H(+) [RHEA:26426]
Step 2 of 2: CTP synthase (glutamine hydrolyzing) (EC 6.3.4.2). Genes: pyrG (GN234_12525, A0A6N1CME6)
  UTP + L-glutamine + ATP + H2O = CTP + L-glutamate + ADP + phosphate + 2 H(+) [RHEA:26426]
  L-glutamine + H2O = L-glutamate + NH4(+) [RHEA:15889]
  UTP + NH4(+) + ATP = CTP + ADP + phosphate + 2 H(+) [RHEA:16597]

Pathway: CTP biosynthesis via de novo pathway (pyrimidine metabolism) in Pseudomonas bijieensis.
